Organism: Origma solitaria. Proteins placed by automatic annotation (unreviewed entries).

Member: alkylglycerone-phosphate synthase (EC 2.5.1.26). Genes: Agps_2 (ORISOL_R13610, A0A7K6DE65), Agps_1 (ORISOL_R13607, A0A7K6DEV3), Agps_0 (ORISOL_R13605, A0A7K6DGH7)
  a long chain fatty alcohol + a 1-acylglycerone 3-phosphate = a 1-O-alkylglycerone 3-phosphate + a long-chain fatty acid + H(+) [RHEA:36171]

Pathway: ether lipid biosynthesis (glycerolipid metabolism) in Origma solitaria.
